Purine salvage in Proteus mirabilis HI4320

Genome GCF_000069965.1 (Gammaproteobacteria); 3 of 5 orthologous groups present.

- DeoD, Purine-nucleoside phosphorylase (COG0813; EC 2.4.2.1): PMI_RS11940 (WP_004249423.1, 238 aa)
- Apt, Adenine/guanine phosphoribosyltransferases (COG0503; EC 2.4.2.7): PMI_RS00665 (WP_012367485.1, 183 aa), PMI_RS01750 (WP_004244790.1, 153 aa)
- HptA, Hypoxanthine-guanine phosphoribosyltransferase (COG0634; EC 2.4.2.8): PMI_RS00775 (WP_004245039.1, 180 aa)
Not found in this genome: XapA (COG0005), Hpt1 (COG2236)
